Organism: Pseudarthrobacter siccitolerans. Proteins placed by automatic annotation (unreviewed entries).

Member: UDP-N-acetylglucosamine diphosphorylase (EC 2.7.7.23); glucosamine-1-phosphate N-acetyltransferase (EC 2.3.1.157). Genes: glmU (ARTSIC4J27_2947, A0A024H5J2)
  N-acetyl-alpha-D-glucosamine 1-phosphate + UTP + H(+) = UDP-N-acetyl-alpha-D-glucosamine + diphosphate [RHEA:13509]
  alpha-D-glucosamine 1-phosphate + acetyl-CoA = N-acetyl-alpha-D-glucosamine 1-phosphate + CoA + H(+) [RHEA:13725]

Pathway: LPS lipid A biosynthesis (bacterial outer membrane biogenesis) in Pseudarthrobacter siccitolerans.
